Organism: Cohnella phaseoli. Proteins placed by automatic annotation (unreviewed entries).

Member: glycerol-3-phosphate dehydrogenase [NAD(P)(+)] (EC 1.1.1.94); glycerol-3-phosphate dehydrogenase (NAD(+)) (EC 1.1.1.8). Genes: gpsA (DFP98_13312, A0A3D9IBT5)
  sn-glycerol 3-phosphate + NAD(+) = dihydroxyacetone phosphate + NADH + H(+) [RHEA:11092]
  sn-glycerol 3-phosphate + NADP(+) = dihydroxyacetone phosphate + NADPH + H(+) [RHEA:11096]
Member: heptaprenylglyceryl phosphate synthase (EC 2.5.1.n9). Genes: pcrB (DFP98_10724, A0A3D9KBZ3)
  sn-glycerol 1-phosphate + all-trans-heptaprenyl diphosphate = 3-heptaprenyl-sn-glycero-1-phosphate + diphosphate [RHEA:33495]

Pathway: glycerophospholipid metabolism (membrane lipid metabolism) in Cohnella phaseoli.
